Protein biosynthesis > ribosome biogenesis > rRNA biosynthesis > ITS2 rRNA removal > polynucleotide kinase (GRC3)
Malus domestica, MapMan bin assignment (PLAZA 5.0)

Identifier: 17.1.1.9.2
Parent bin: Protein biosynthesis > ribosome biogenesis > rRNA biosynthesis > ITS2 rRNA removal

Genes assigned to this bin (3):
- MD14G1189700
- MD14G1057100
- MD06G1183600
